S-adenosylmethioninamine biosynthesis in Plasmodium ovale wallikeri

Class: Amine and polyamine biosynthesis. Proteins placed by automatic annotation (unreviewed entries).

Other members. Genes: POVWA1_015060 (A0A1A8YN63)
